flavonoid biosynthesis (in equisetum)

Organism: Brassica oleracea var. capitata
Source: Boleracea_capitataCyc enzyme list, placed on PMN pathways by enzyme name (computationally predicted pathway/genome database)

Identifier: PWY-6787
Pathway class: Flavonoid Biosynthesis
Evidence in the reference record: computational

Summary (from the reference record of this pathway):
Flavonoids are secondary metabolites formed from phenylpropanoid and fatty acid derivatives and have important functions, acting as UV-B protectors [PMID 11724379], attractors of pollinators and seed dispersers, insect feeding attractors, anti-feedants, signal molecules in legume-rhizobium bacteria interactions [PMID 3738520], and fungicides. Flavonoids have also received a lot of attention due to their effect of human health. In some plant species, flavonoids are required for fertility, but this is not the case in Arabidopsis [PMID 8672888]. Biosynthesis is thought to occur in the cytoplasm through enzymes that are associated with the endoplasmatic reticulum membranes [PMID 3321063] where the enzymes form a large, macromolecular complex [PMID 10536025]. The structure of the major flavonoids in Arabidopsis have recently been described [PMID 10514319]. Under greenhouse conditions, only kaempferol glycosides accumulate in Arabidopsis. With higher UV exposure, quercetin metabolites can be detected as well [PMID 10514319]. Most flavonoids accumulate in the vacuole, the cuticular wax and in the cell wall [PMID 10975502]. Flavonoids are secondary metabolites formed from phenylpropanoid and fatty acid derivatives and have important functions, acting as UV-B protectors [PMID 11724379], attractors of pollinators and seed dispersers, insect feeding attractors, anti-feedants, signal molecules in legume-rhizobium bacteria interactions [PMID 3738520], and fungicides. Flavonoids have also received a lot of attention due to their effect of human health. In some plant species, flavonoids are required for fertility, but this is not the case in Arabidopsis [PMID 8672888]. Biosynthesis is thought to occur in the cytoplasm through enzymes that are associated with the endoplasmic reticulum membranes [PMID 3321063] where the enzymes form a large, macromolecular complex [PMID 10536025]. The structure of the major flavonoids in Arabidopsis have recently been described [PMID 10514319]. Under greenhouse conditions, only kaempferol glycosides accumulate in Arabidopsis. With higher UV exposure, quercetin metabolites can be detected as well [PMID 10514319]. Most flavonoids accumulate in the vacuole, the cuticular wax and in the cell wall [PMID 10975502]. Flavonoids constitute a relatively diverse family of aromatic molecules that are derived from Phenylalanine and malonyl-coenzyme A (CoA; via the fatty acidic pathway). [PMID 11402179] There are six major subgroups found in most higher plants: the chalcones, flavones, flavonols, flavandiols, anthocyanins, and condensed tannins (proanthocyanidins); a seventh group, the aurones, are not ubiquitos. Isoflavonoids are found mostly in legumes but also in a small number of non-legume plants and another specialized form of flavonoids, the phlobaphenes (monomers: 3-deoxyanthocyanins), have been detected in only a few species so far. Stilbenes, closely related to flavonoids, are synthesized by yet another group of unrelated species. About this pathway Equisetum arvense L (horsetail) grows in moist areas of temperate regions. The shoot has high levels of silicate and has been traditionally used as a cleansing agent. It is also used for a wide range of medicinal uses as it has a number of secondary metabolites that are bioactive agents[PMID 21301385]. The infertile shoots posses high levels of flavonoids, caffeic esters and complex glucosides. The fertile portion or the sporophyte lacks flavonoids. The equisetum flavonoids were shown to have antioxidant, germination-inhibitory and hepatoprotective effects [PMID 20170379], [PMID 20011829]. The protoflavones; protoapigenin and protogenkwaninare are promising anticarcinogenic agents. This pathway shows the flavonoid biosynthesis in infertile shoots of horsetail. 2-oxoglutarate-dependent dioxygenases convert flavonones, like NAR or eriodictyol, to flavones, dihydroflavonols and flavonols. The expression of flavone synthase I was demonstrated for the first time to occur in a plant taxon outside of Apiaceae [PMID 21353683].

Steps:
1. 3 H+ + (E)-4-coumaroyl-CoA + 3 malonyl-CoA => naringenin chalcone + 3 CO2 + 4 coenzyme A (EC 2.3.1.74; NARINGENIN-CHALCONE-SYNTHASE-RXN)
   enzyme: naringenin-chalcone synthase, encoded by Bol015016, Bol034259, Bol043396
2. naringenin chalcone => (2S)-naringenin (EC 5.5.1.6; APIGNAR-RXN)
   enzyme: Chalcone isomerase, encoded by Bol014455, Bol044343, Bol044344, Bol045718, Bol044046, Bol018696, Bol039106, Bol008652
3. (2S)-naringenin + dioxygen + NADPH => (2S)-eriodictyol + NADP+ + H2O (EC 1.14.14.82; RXN-7652)
   enzyme: flavonoid 3'-monooxygenase, encoded by Bol044573, Bol031443, Bol004912, Bol021794, Bol043829, Bol010373, Bol040710, Bol039394, Bol026199
4. (2S)-eriodictyol + dioxygen + 2-oxoglutarate => (+)-taxifolin + CO2 + succinate (EC 1.14.11.9; RXN-7775)
   no enzyme is linked to this step in the database
5. (+)-taxifolin + 2-oxoglutarate + dioxygen => quercetin + succinate + CO2 + H2O (EC 1.14.20.6; RXN-527)
   enzyme: Flavonol synthase, encoded by Bol044371, Bol044245, Bol014467, Bol043773, Bol038803, Bol043078, Bol019362, Bol019361
6. H+ + (2S)-eriodictyol + NADPH + dioxygen => (2S)-dihydrotricetin + NADP+ + H2O (EC 1.14.13.88; RXN-7921)
   no enzyme is linked to this step in the database
   follows step 3
7. (2S)-eriodictyol + 2-oxoglutarate + dioxygen => luteolin + succinate + CO2 + H2O (EC 1.14.11.22; RXN-7687)
   no enzyme is linked to this step in the database
   follows step 3
8. (2S)-naringenin + 2-oxoglutarate + dioxygen => (+)-dihydrokaempferol + succinate + CO2 (EC 1.14.11.9; NARINGENIN-3-DIOXYGENASE-RXN)
   no enzyme is linked to this step in the database
   follows step 2
9. (+)-dihydrokaempferol + 2-oxoglutarate + dioxygen => kaempferol + succinate + CO2 + H2O + H+ (EC 1.14.11.23; RXN1F-93)
   enzyme: Flavonol synthase, encoded by Bol044371, Bol044245, Bol014467, Bol043773, Bol038803, Bol043078, Bol019362, Bol019361
10. (2S)-naringenin + 2-oxoglutarate + dioxygen => apigenin + succinate + CO2 + H2O + H+ (EC 1.14.11.22; RXN-7686)
   no enzyme is linked to this step in the database
   follows step 2

Genes (28): Bol015016, Bol034259, Bol043396, Bol014455, Bol044343, Bol044344, Bol045718, Bol044046, Bol018696, Bol039106, Bol008652, Bol044573, Bol031443, Bol004912, Bol021794, Bol043829, Bol010373, Bol040710, Bol039394, Bol026199, Bol044371, Bol044245, Bol014467, Bol043773, Bol038803, Bol043078, Bol019362, Bol019361
